Clusters of the STRING functional association network
Organism: Dentipellis fragilis

MAPK cascade, and Phosphorelay signal transduction system: EVG20_g11473 (MADS-box domain-containing protein); EVG20_g11112 (Uncharacterized protein); EVG20_g11403 (BZIP domain-containing protein); EVG20_g10040 (Protein kinase domain-containing protein); EVG20_g10387 (Mitogen-activated protein kinase); EVG20_g10226 (SH3 domain-containing protein); EVG20_g9714 (14_3_3 domain-containing protein); EVG20_g9365 (Protein kinase domain-containing protein); EVG20_g9276 (Protein kinase domain-containing protein); EVG20_g9056 (Uncharacterized protein); EVG20_g8936 (Uncharacterized protein); EVG20_g8802 (Uncharacterized protein); EVG20_g8365 (Mitogen-activated protein kinase); EVG20_g7458 (Mitogen-activated protein kinase); EVG20_g7561 (Response regulatory domain-containing protein); EVG20_g7318 (HPt domain-containing protein); EVG20_g6769 (Protein kinase domain-containing protein); EVG20_g6538 (Uncharacterized protein); EVG20_g6505 (Uncharacterized protein); EVG20_g6240 (Protein kinase domain-containing protein); EVG20_g4975 (Uncharacterized protein); EVG20_g4974 (Uncharacterized protein); EVG20_g4155 (Uncharacterized protein); EVG20_g5149 (Protein kinase domain-containing protein); EVG20_g4478 (Protein kinase domain-containing protein); EVG20_g3701 (Uncharacterized protein); EVG20_g3038 (Uncharacterized protein); EVG20_g3175 (Protein kinase domain-containing protein); EVG20_g1790 (Uncharacterized protein); EVG20_g1095 (Mitogen-activated protein kinase); EVG20_g1752 (Uncharacterized protein); EVG20_g1871 (Protein kinase domain-containing protein); EVG20_g772 (Uncharacterized protein)
Mixed, incl. Stress-activated MAPK cascade, and Phosphorelay signal transduction system: EVG20_g11473 (MADS-box domain-containing protein); EVG20_g11403 (BZIP domain-containing protein); EVG20_g10040 (Protein kinase domain-containing protein); EVG20_g10387 (Mitogen-activated protein kinase); EVG20_g10226 (SH3 domain-containing protein); EVG20_g9714 (14_3_3 domain-containing protein); EVG20_g9365 (Protein kinase domain-containing protein); EVG20_g9276 (Protein kinase domain-containing protein); EVG20_g9056 (Uncharacterized protein); EVG20_g8936 (Uncharacterized protein); EVG20_g8802 (Uncharacterized protein); EVG20_g8365 (Mitogen-activated protein kinase); EVG20_g7458 (Mitogen-activated protein kinase); EVG20_g7561 (Response regulatory domain-containing protein); EVG20_g7318 (HPt domain-containing protein); EVG20_g6769 (Protein kinase domain-containing protein); EVG20_g6538 (Uncharacterized protein); EVG20_g6240 (Protein kinase domain-containing protein); EVG20_g4975 (Uncharacterized protein); EVG20_g4155 (Uncharacterized protein); EVG20_g5149 (Protein kinase domain-containing protein); EVG20_g4478 (Protein kinase domain-containing protein); EVG20_g3701 (Uncharacterized protein); EVG20_g3038 (Uncharacterized protein); EVG20_g3175 (Protein kinase domain-containing protein); EVG20_g1095 (Mitogen-activated protein kinase); EVG20_g1871 (Protein kinase domain-containing protein); EVG20_g772 (Uncharacterized protein)
Stress-activated MAPK cascade, and Activation of the AP-1 family of transcription factors: EVG20_g11473 (MADS-box domain-containing protein); EVG20_g11403 (BZIP domain-containing protein); EVG20_g10040 (Protein kinase domain-containing protein); EVG20_g10387 (Mitogen-activated protein kinase); EVG20_g10226 (SH3 domain-containing protein); EVG20_g9714 (14_3_3 domain-containing protein); EVG20_g9365 (Protein kinase domain-containing protein); EVG20_g9276 (Protein kinase domain-containing protein); EVG20_g9056 (Uncharacterized protein); EVG20_g8936 (Uncharacterized protein); EVG20_g8802 (Uncharacterized protein); EVG20_g8365 (Mitogen-activated protein kinase); EVG20_g7458 (Mitogen-activated protein kinase); EVG20_g6769 (Protein kinase domain-containing protein); EVG20_g6538 (Uncharacterized protein); EVG20_g6240 (Protein kinase domain-containing protein); EVG20_g5149 (Protein kinase domain-containing protein); EVG20_g4478 (Protein kinase domain-containing protein); EVG20_g3701 (Uncharacterized protein); EVG20_g3038 (Uncharacterized protein); EVG20_g3175 (Protein kinase domain-containing protein); EVG20_g1095 (Mitogen-activated protein kinase); EVG20_g1871 (Protein kinase domain-containing protein)
Mixed, incl. Activation of the AP-1 family of transcription factors, and Behavior: EVG20_g11473 (MADS-box domain-containing protein); EVG20_g11403 (BZIP domain-containing protein); EVG20_g10387 (Mitogen-activated protein kinase); EVG20_g9714 (14_3_3 domain-containing protein); EVG20_g9365 (Protein kinase domain-containing protein); EVG20_g9276 (Protein kinase domain-containing protein); EVG20_g9056 (Uncharacterized protein); EVG20_g8936 (Uncharacterized protein); EVG20_g8802 (Uncharacterized protein); EVG20_g8365 (Mitogen-activated protein kinase); EVG20_g7458 (Mitogen-activated protein kinase); EVG20_g6240 (Protein kinase domain-containing protein); EVG20_g4478 (Protein kinase domain-containing protein); EVG20_g1095 (Mitogen-activated protein kinase)
Activation of the AP-1 family of transcription factors, and Phosphoprotein binding: EVG20_g9714 (14_3_3 domain-containing protein); EVG20_g9056 (Uncharacterized protein); EVG20_g8936 (Uncharacterized protein); EVG20_g8802 (Uncharacterized protein); EVG20_g8365 (Mitogen-activated protein kinase); EVG20_g7458 (Mitogen-activated protein kinase); EVG20_g4478 (Protein kinase domain-containing protein); EVG20_g1095 (Mitogen-activated protein kinase)
Stress-activated MAPK cascade: EVG20_g10040 (Protein kinase domain-containing protein); EVG20_g6769 (Protein kinase domain-containing protein); EVG20_g3701 (Uncharacterized protein); EVG20_g3038 (Uncharacterized protein); EVG20_g3175 (Protein kinase domain-containing protein)
GTPase complex, and cAMP metabolic process: EVG20_g11493 (Uncharacterized protein); EVG20_g10208 (Uncharacterized protein); EVG20_g10693 (TPR_REGION domain-containing protein); EVG20_g9707 (Uncharacterized protein); EVG20_g9235 (Uncharacterized protein); EVG20_g9198 (Uncharacterized protein); EVG20_g8954 (Uncharacterized protein); EVG20_g8046 (RING-type domain-containing protein); EVG20_g8040 (Uncharacterized protein); EVG20_g7541 (G protein gamma domain-containing protein); EVG20_g7540 (G protein gamma domain-containing protein); EVG20_g7225 (Uncharacterized protein); EVG20_g7323 (Uncharacterized protein); EVG20_g6974 (Uncharacterized protein); EVG20_g6717 (DH domain-containing protein); EVG20_g6428 (Uncharacterized protein); EVG20_g6289 (Uncharacterized protein); EVG20_g6348 (Uncharacterized protein); EVG20_g5611 (PDEase domain-containing protein); EVG20_g5098 (Uncharacterized protein); EVG20_g4928 (Uncharacterized protein); EVG20_g3516 (Uncharacterized protein); EVG20_g3527 (Uncharacterized protein); EVG20_g3441 (GRIP domain-containing protein); EVG20_g3146 (Uncharacterized protein); EVG20_g2609 (DH domain-containing protein); EVG20_g1385 (Uncharacterized protein); EVG20_g1842 (Uncharacterized protein); EVG20_g1165 (WD_REPEATS_REGION domain-containing protein)
GTPase complex, and cAMP metabolic process: EVG20_g11493 (Uncharacterized protein); EVG20_g10208 (Uncharacterized protein); EVG20_g10693 (TPR_REGION domain-containing protein); EVG20_g9707 (Uncharacterized protein); EVG20_g8954 (Uncharacterized protein); EVG20_g8046 (RING-type domain-containing protein); EVG20_g7541 (G protein gamma domain-containing protein); EVG20_g7540 (G protein gamma domain-containing protein); EVG20_g7225 (Uncharacterized protein); EVG20_g7323 (Uncharacterized protein); EVG20_g6289 (Uncharacterized protein); EVG20_g6348 (Uncharacterized protein); EVG20_g5611 (PDEase domain-containing protein); EVG20_g5098 (Uncharacterized protein); EVG20_g4928 (Uncharacterized protein); EVG20_g3516 (Uncharacterized protein); EVG20_g3527 (Uncharacterized protein); EVG20_g3441 (GRIP domain-containing protein); EVG20_g3146 (Uncharacterized protein); EVG20_g1385 (Uncharacterized protein); EVG20_g1842 (Uncharacterized protein); EVG20_g1165 (WD_REPEATS_REGION domain-containing protein)
GTPase complex, and cAMP metabolic process: EVG20_g11493 (Uncharacterized protein); EVG20_g10208 (Uncharacterized protein); EVG20_g9707 (Uncharacterized protein); EVG20_g8954 (Uncharacterized protein); EVG20_g8046 (RING-type domain-containing protein); EVG20_g7541 (G protein gamma domain-containing protein); EVG20_g7540 (G protein gamma domain-containing protein); EVG20_g7225 (Uncharacterized protein); EVG20_g7323 (Uncharacterized protein); EVG20_g6289 (Uncharacterized protein); EVG20_g5611 (PDEase domain-containing protein); EVG20_g5098 (Uncharacterized protein); EVG20_g4928 (Uncharacterized protein); EVG20_g3527 (Uncharacterized protein); EVG20_g3146 (Uncharacterized protein); EVG20_g1385 (Uncharacterized protein); EVG20_g1165 (WD_REPEATS_REGION domain-containing protein)
GTPase complex: EVG20_g10208 (Uncharacterized protein); EVG20_g9707 (Uncharacterized protein); EVG20_g8046 (RING-type domain-containing protein); EVG20_g7541 (G protein gamma domain-containing protein); EVG20_g7540 (G protein gamma domain-containing protein); EVG20_g7225 (Uncharacterized protein); EVG20_g7323 (Uncharacterized protein); EVG20_g6289 (Uncharacterized protein); EVG20_g3146 (Uncharacterized protein); EVG20_g1165 (WD_REPEATS_REGION domain-containing protein)
Response to pheromone: EVG20_g8046 (RING-type domain-containing protein); EVG20_g7541 (G protein gamma domain-containing protein); EVG20_g7225 (Uncharacterized protein); EVG20_g7323 (Uncharacterized protein); EVG20_g1165 (WD_REPEATS_REGION domain-containing protein)
Adenylate cyclase-modulating G protein-coupled receptor signaling pathway: EVG20_g11493 (Uncharacterized protein); EVG20_g5098 (Uncharacterized protein); EVG20_g4928 (Uncharacterized protein); EVG20_g3527 (Uncharacterized protein); EVG20_g1385 (Uncharacterized protein)
RhoGEF domain, and Chitin synthase export chaperone: EVG20_g9235 (Uncharacterized protein); EVG20_g9198 (Uncharacterized protein); EVG20_g6717 (DH domain-containing protein); EVG20_g6428 (Uncharacterized protein); EVG20_g2609 (DH domain-containing protein)
Mixed, incl. Peptidyl-serine modification, and TOR complex: EVG20_g11701 (Uncharacterized protein); EVG20_g11700 (PAS domain-containing protein); EVG20_g11496 (RRM domain-containing protein); EVG20_g11586 (Protein kinase domain-containing protein); EVG20_g11502 (Uncharacterized protein); EVG20_g10678 (Non-specific serine/threonine protein kinase); EVG20_g10101 (Protein kinase domain-containing protein); EVG20_g9348 (Uncharacterized protein); EVG20_g9351 (Uncharacterized protein); EVG20_g9105 (Uncharacterized protein); EVG20_g8892 (AGC-kinase C-terminal domain-containing protein); EVG20_g8249 (Protein kinase domain-containing protein); EVG20_g5815 (Protein kinase domain-containing protein); EVG20_g5221 (Serine/threonine-protein kinase TOR); EVG20_g4415 (Uncharacterized protein); EVG20_g4450 (HRDC domain-containing protein); EVG20_g3572 (Non-specific serine/threonine protein kinase); EVG20_g2998 (Protein kinase domain-containing protein); EVG20_g2689 (Protein kinase domain-containing protein); EVG20_g2822 (C2H2-type domain-containing protein); EVG20_g1471 (Aa_trans domain-containing protein); EVG20_g2422 (Protein kinase domain-containing protein); EVG20_g2184 (Uncharacterized protein); EVG20_g2351 (Uncharacterized protein); EVG20_g1990 (Protein kinase domain-containing protein); EVG20_g1332 (Uncharacterized protein); EVG20_g1148 (Protein kinase domain-containing protein); EVG20_g1004 (Uncharacterized protein); EVG20_g731 (Uncharacterized protein); EVG20_g1163 (WD_REPEATS_REGION domain-containing protein); EVG20_g90 (Uncharacterized protein)
Peptidyl-serine modification, and TOR complex: EVG20_g11701 (Uncharacterized protein); EVG20_g11700 (PAS domain-containing protein); EVG20_g11496 (RRM domain-containing protein); EVG20_g11586 (Protein kinase domain-containing protein); EVG20_g11502 (Uncharacterized protein); EVG20_g10678 (Non-specific serine/threonine protein kinase); EVG20_g10101 (Protein kinase domain-containing protein); EVG20_g9348 (Uncharacterized protein); EVG20_g9351 (Uncharacterized protein); EVG20_g9105 (Uncharacterized protein); EVG20_g5815 (Protein kinase domain-containing protein); EVG20_g5221 (Serine/threonine-protein kinase TOR); EVG20_g4415 (Uncharacterized protein); EVG20_g4450 (HRDC domain-containing protein); EVG20_g3572 (Non-specific serine/threonine protein kinase); EVG20_g2689 (Protein kinase domain-containing protein); EVG20_g2822 (C2H2-type domain-containing protein); EVG20_g1471 (Aa_trans domain-containing protein); EVG20_g2184 (Uncharacterized protein); EVG20_g2351 (Uncharacterized protein); EVG20_g1990 (Protein kinase domain-containing protein); EVG20_g1332 (Uncharacterized protein); EVG20_g1004 (Uncharacterized protein); EVG20_g731 (Uncharacterized protein); EVG20_g1163 (WD_REPEATS_REGION domain-containing protein); EVG20_g90 (Uncharacterized protein)
Mixed, incl. CD28 dependent PI3K/Akt signaling, and Response to amino acid: EVG20_g10678 (Non-specific serine/threonine protein kinase); EVG20_g5815 (Protein kinase domain-containing protein); EVG20_g5221 (Serine/threonine-protein kinase TOR); EVG20_g4415 (Uncharacterized protein); EVG20_g4450 (HRDC domain-containing protein); EVG20_g2689 (Protein kinase domain-containing protein); EVG20_g2822 (C2H2-type domain-containing protein); EVG20_g1471 (Aa_trans domain-containing protein); EVG20_g2184 (Uncharacterized protein); EVG20_g2351 (Uncharacterized protein); EVG20_g1990 (Protein kinase domain-containing protein); EVG20_g1332 (Uncharacterized protein); EVG20_g1004 (Uncharacterized protein); EVG20_g731 (Uncharacterized protein); EVG20_g1163 (WD_REPEATS_REGION domain-containing protein); EVG20_g90 (Uncharacterized protein)
TORC1 complex, and Gtr1/RagA G protein: EVG20_g5221 (Serine/threonine-protein kinase TOR); EVG20_g4415 (Uncharacterized protein); EVG20_g2184 (Uncharacterized protein); EVG20_g1332 (Uncharacterized protein); EVG20_g1163 (WD_REPEATS_REGION domain-containing protein); EVG20_g90 (Uncharacterized protein)
CD28 dependent PI3K/Akt signaling, and HRDC domain superfamily: EVG20_g10678 (Non-specific serine/threonine protein kinase); EVG20_g4450 (HRDC domain-containing protein); EVG20_g2689 (Protein kinase domain-containing protein); EVG20_g2822 (C2H2-type domain-containing protein); EVG20_g2351 (Uncharacterized protein); EVG20_g1990 (Protein kinase domain-containing protein); EVG20_g731 (Uncharacterized protein)
Mixed, incl. AKT phosphorylates targets in the nucleus, and PAS domain: EVG20_g11701 (Uncharacterized protein); EVG20_g11700 (PAS domain-containing protein); EVG20_g10101 (Protein kinase domain-containing protein); EVG20_g9348 (Uncharacterized protein); EVG20_g3572 (Non-specific serine/threonine protein kinase)
Mixed, incl. Terpenoid biosynthetic process, and Spindle pole body: EVG20_g11673 (Uncharacterized protein); EVG20_g11247 (Uncharacterized protein); EVG20_g11133 (Uncharacterized protein); EVG20_g10971 (Uncharacterized protein); EVG20_g10152 (Protein kinase domain-containing protein); EVG20_g10002 (Uncharacterized protein); EVG20_g9339 (Uncharacterized protein); EVG20_g9159 (Uncharacterized protein); EVG20_g9589 (Nudix hydrolase domain-containing protein); EVG20_g9018 (PH domain-containing protein); EVG20_g8322 (DDE_3 domain-containing protein); EVG20_g8449 (Uncharacterized protein); EVG20_g7965 (WD_REPEATS_REGION domain-containing protein); EVG20_g7736 (DDE_3 domain-containing protein); EVG20_g7992 (Uncharacterized protein); EVG20_g7715 (Rab-GAP TBC domain-containing protein); EVG20_g6953 (Uncharacterized protein); EVG20_g7080 (Uncharacterized protein); EVG20_g7082 (Uncharacterized protein); EVG20_g7169 (Uncharacterized protein); EVG20_g7081 (Uncharacterized protein); EVG20_g7083 (Uncharacterized protein); EVG20_g6512 (Uncharacterized protein); EVG20_g6114 (Uncharacterized protein); EVG20_g6118 (Uncharacterized protein); EVG20_g5910 (Uncharacterized protein); EVG20_g5651 (RING-type domain-containing protein); EVG20_g5121 (Uncharacterized protein); EVG20_g4965 (Protein kinase domain-containing protein); EVG20_g5403 (Protein kinase domain-containing protein); EVG20_g5412 (LisH domain-containing protein); EVG20_g5331 (Uncharacterized protein); EVG20_g5116 (Uncharacterized protein); EVG20_g4869 (Uncharacterized protein); EVG20_g4383 (Uncharacterized protein); EVG20_g3862 (Uncharacterized protein); EVG20_g3864 (Uncharacterized protein); EVG20_g3927 (Uncharacterized protein); EVG20_g3231 (Uncharacterized protein); EVG20_g3232 (Uncharacterized protein); EVG20_g3280 (Rab-GAP TBC domain-containing protein); EVG20_g2911 (Cnn_1N domain-containing protein); EVG20_g2702 (Protein kinase domain-containing protein); EVG20_g2717 (Uncharacterized protein); EVG20_g1927 (Uncharacterized protein); EVG20_g2817 (Uncharacterized protein); EVG20_g2757 (Uncharacterized protein); EVG20_g1554 (Uncharacterized protein); EVG20_g1572 (Uncharacterized protein); EVG20_g1409 (Uncharacterized protein); EVG20_g1553 (Uncharacterized protein); EVG20_g388 (Uncharacterized protein); EVG20_g1060 (Uncharacterized protein); EVG20_g4 (Uncharacterized protein); EVG20_g889 (Uncharacterized protein); EVG20_g184 (Protein kinase domain-containing protein); EVG20_g183 (NMO domain-containing protein); EVG20_g81 (Uncharacterized protein)
Mixed, incl. Terpenoid biosynthetic process, and Protein of unknown function DUF6697: EVG20_g11673 (Uncharacterized protein); EVG20_g11247 (Uncharacterized protein); EVG20_g10971 (Uncharacterized protein); EVG20_g9159 (Uncharacterized protein); EVG20_g9589 (Nudix hydrolase domain-containing protein); EVG20_g9018 (PH domain-containing protein); EVG20_g8322 (DDE_3 domain-containing protein); EVG20_g8449 (Uncharacterized protein); EVG20_g7736 (DDE_3 domain-containing protein); EVG20_g7992 (Uncharacterized protein); EVG20_g6953 (Uncharacterized protein); EVG20_g7080 (Uncharacterized protein); EVG20_g7082 (Uncharacterized protein); EVG20_g7169 (Uncharacterized protein); EVG20_g7081 (Uncharacterized protein); EVG20_g7083 (Uncharacterized protein); EVG20_g6512 (Uncharacterized protein); EVG20_g6114 (Uncharacterized protein); EVG20_g5910 (Uncharacterized protein); EVG20_g5651 (RING-type domain-containing protein); EVG20_g5121 (Uncharacterized protein); EVG20_g5412 (LisH domain-containing protein); EVG20_g5331 (Uncharacterized protein); EVG20_g4869 (Uncharacterized protein); EVG20_g3862 (Uncharacterized protein); EVG20_g3864 (Uncharacterized protein); EVG20_g3927 (Uncharacterized protein); EVG20_g3231 (Uncharacterized protein); EVG20_g3232 (Uncharacterized protein); EVG20_g2911 (Cnn_1N domain-containing protein); EVG20_g1927 (Uncharacterized protein); EVG20_g2757 (Uncharacterized protein); EVG20_g1572 (Uncharacterized protein); EVG20_g1409 (Uncharacterized protein); EVG20_g1060 (Uncharacterized protein); EVG20_g889 (Uncharacterized protein); EVG20_g184 (Protein kinase domain-containing protein); EVG20_g183 (NMO domain-containing protein)
Mixed, incl. Terpenoid biosynthetic process, and LAG1, DNA binding: EVG20_g11673 (Uncharacterized protein); EVG20_g10971 (Uncharacterized protein); EVG20_g9589 (Nudix hydrolase domain-containing protein); EVG20_g9018 (PH domain-containing protein); EVG20_g8322 (DDE_3 domain-containing protein); EVG20_g8449 (Uncharacterized protein); EVG20_g7736 (DDE_3 domain-containing protein); EVG20_g7992 (Uncharacterized protein); EVG20_g6953 (Uncharacterized protein); EVG20_g7080 (Uncharacterized protein); EVG20_g7082 (Uncharacterized protein); EVG20_g7169 (Uncharacterized protein); EVG20_g7081 (Uncharacterized protein); EVG20_g7083 (Uncharacterized protein); EVG20_g6512 (Uncharacterized protein); EVG20_g5910 (Uncharacterized protein); EVG20_g5651 (RING-type domain-containing protein); EVG20_g5121 (Uncharacterized protein); EVG20_g5412 (LisH domain-containing protein); EVG20_g5331 (Uncharacterized protein); EVG20_g3862 (Uncharacterized protein); EVG20_g3864 (Uncharacterized protein); EVG20_g3927 (Uncharacterized protein); EVG20_g3231 (Uncharacterized protein); EVG20_g3232 (Uncharacterized protein); EVG20_g2911 (Cnn_1N domain-containing protein); EVG20_g1927 (Uncharacterized protein); EVG20_g2757 (Uncharacterized protein); EVG20_g1572 (Uncharacterized protein); EVG20_g1060 (Uncharacterized protein); EVG20_g889 (Uncharacterized protein); EVG20_g184 (Protein kinase domain-containing protein); EVG20_g183 (NMO domain-containing protein)
Mixed, incl. Terpenoid biosynthetic process, and LAG1, DNA binding: EVG20_g11673 (Uncharacterized protein); EVG20_g9018 (PH domain-containing protein); EVG20_g8449 (Uncharacterized protein); EVG20_g6953 (Uncharacterized protein); EVG20_g7080 (Uncharacterized protein); EVG20_g7082 (Uncharacterized protein); EVG20_g7169 (Uncharacterized protein); EVG20_g7081 (Uncharacterized protein); EVG20_g7083 (Uncharacterized protein); EVG20_g6512 (Uncharacterized protein); EVG20_g5910 (Uncharacterized protein); EVG20_g5121 (Uncharacterized protein); EVG20_g5412 (LisH domain-containing protein); EVG20_g5331 (Uncharacterized protein); EVG20_g3862 (Uncharacterized protein); EVG20_g3864 (Uncharacterized protein); EVG20_g3927 (Uncharacterized protein); EVG20_g3231 (Uncharacterized protein); EVG20_g3232 (Uncharacterized protein); EVG20_g2911 (Cnn_1N domain-containing protein); EVG20_g1927 (Uncharacterized protein); EVG20_g2757 (Uncharacterized protein); EVG20_g1572 (Uncharacterized protein); EVG20_g1060 (Uncharacterized protein); EVG20_g889 (Uncharacterized protein); EVG20_g184 (Protein kinase domain-containing protein); EVG20_g183 (NMO domain-containing protein)
Mixed, incl. Terpenoid biosynthetic process, and LAG1, DNA binding: EVG20_g11673 (Uncharacterized protein); EVG20_g9018 (PH domain-containing protein); EVG20_g8449 (Uncharacterized protein); EVG20_g6953 (Uncharacterized protein); EVG20_g7080 (Uncharacterized protein); EVG20_g7082 (Uncharacterized protein); EVG20_g7169 (Uncharacterized protein); EVG20_g7081 (Uncharacterized protein); EVG20_g7083 (Uncharacterized protein); EVG20_g6512 (Uncharacterized protein); EVG20_g5910 (Uncharacterized protein); EVG20_g5331 (Uncharacterized protein); EVG20_g3862 (Uncharacterized protein); EVG20_g3927 (Uncharacterized protein); EVG20_g3231 (Uncharacterized protein); EVG20_g3232 (Uncharacterized protein); EVG20_g2911 (Cnn_1N domain-containing protein); EVG20_g1927 (Uncharacterized protein); EVG20_g2757 (Uncharacterized protein); EVG20_g1572 (Uncharacterized protein); EVG20_g184 (Protein kinase domain-containing protein); EVG20_g183 (NMO domain-containing protein)
Mixed, incl. LAG1, DNA binding, and Collagen chain trimerization: EVG20_g11673 (Uncharacterized protein); EVG20_g9018 (PH domain-containing protein); EVG20_g8449 (Uncharacterized protein); EVG20_g7080 (Uncharacterized protein); EVG20_g7082 (Uncharacterized protein); EVG20_g7169 (Uncharacterized protein); EVG20_g6512 (Uncharacterized protein); EVG20_g5910 (Uncharacterized protein); EVG20_g5331 (Uncharacterized protein); EVG20_g3862 (Uncharacterized protein); EVG20_g3927 (Uncharacterized protein); EVG20_g3231 (Uncharacterized protein); EVG20_g3232 (Uncharacterized protein); EVG20_g2911 (Cnn_1N domain-containing protein); EVG20_g1927 (Uncharacterized protein); EVG20_g2757 (Uncharacterized protein); EVG20_g1572 (Uncharacterized protein)
LAG1, DNA binding, and Terpenoid biosynthetic process: EVG20_g11673 (Uncharacterized protein); EVG20_g8449 (Uncharacterized protein); EVG20_g7080 (Uncharacterized protein); EVG20_g7082 (Uncharacterized protein); EVG20_g6512 (Uncharacterized protein); EVG20_g5910 (Uncharacterized protein); EVG20_g3927 (Uncharacterized protein); EVG20_g1927 (Uncharacterized protein); EVG20_g2757 (Uncharacterized protein); EVG20_g1572 (Uncharacterized protein)
LAG1, DNA binding, and Terpenoid biosynthetic process: EVG20_g11673 (Uncharacterized protein); EVG20_g8449 (Uncharacterized protein); EVG20_g3927 (Uncharacterized protein); EVG20_g2757 (Uncharacterized protein); EVG20_g1572 (Uncharacterized protein)
Mixed, incl. NUDIX hydrolase, and RING finger protein 141-like: EVG20_g10971 (Uncharacterized protein); EVG20_g9589 (Nudix hydrolase domain-containing protein); EVG20_g8322 (DDE_3 domain-containing protein); EVG20_g7736 (DDE_3 domain-containing protein); EVG20_g5651 (RING-type domain-containing protein)
